# Cellular respiration > oxidative phosphorylation > cytochrome c oxidase complex > core components

Organism: Beta vulgaris subsp. vulgaris
Source: MapMan bin assignment (MapMan store resource 534)

Cellular respiration > oxidative phosphorylation > cytochrome c oxidase complex > core components > component COX1 (2):
bv_010340_arjn cox1

Cellular respiration > oxidative phosphorylation > cytochrome c oxidase complex > core components > component COX2 (2):
- cox2 (cytochrome c oxidase subunit 2)
- bv_010360_nhmu

Cellular respiration > oxidative phosphorylation > cytochrome c oxidase complex > core components > component COX3 (1):
cox3

Cellular respiration > oxidative phosphorylation > cytochrome c oxidase complex > core components > component COX5b (1):
- bv9_220040_qkkj

Cellular respiration > oxidative phosphorylation > cytochrome c oxidase complex > core components > component COX5c (1):
- bv4_080550_xznq

Cellular respiration > oxidative phosphorylation > cytochrome c oxidase complex > core components > component COX6a (2):
bv6_137250_jtzf, bv9_213470_dxnp

Cellular respiration > oxidative phosphorylation > cytochrome c oxidase complex > core components > component COX6b (3):
- bv1_008580_xfzg
- bv5_105710_zaas
- bv8_192050_egsm

Identifier: 2.4.5.1
Parent bin: Cellular respiration > oxidative phosphorylation > cytochrome c oxidase complex
Child terms with annotated genes: Cellular respiration > oxidative phosphorylation > cytochrome c oxidase complex > core components > component COX1 (2); Cellular respiration > oxidative phosphorylation > cytochrome c oxidase complex > core components > component COX2 (2); Cellular respiration > oxidative phosphorylation > cytochrome c oxidase complex > core components > component COX3 (1); Cellular respiration > oxidative phosphorylation > cytochrome c oxidase complex > core components > component COX5b (1); Cellular respiration > oxidative phosphorylation > cytochrome c oxidase complex > core components > component COX5c (1); Cellular respiration > oxidative phosphorylation > cytochrome c oxidase complex > core components > component COX6a (2); Cellular respiration > oxidative phosphorylation > cytochrome c oxidase complex > core components > component COX6b (3)
